L-isoleucine biosynthesis in Mycobacterium lehmannii

Class: Amino-acid biosynthesis. Proteins placed by automatic annotation (unreviewed entries).

Sub-pathway: 2-oxobutanoate from L-threonine
Step 1 of 1: threonine ammonia-lyase (EC 4.3.1.19). Genes: ilvA (AU192_03670, A0A101A956)
  L-threonine = 2-oxobutanoate + NH4(+) [RHEA:22108]

Sub-pathway: L-isoleucine from 2-oxobutanoate
Step 1 of 4: acetolactate synthase (EC 2.2.1.6). Genes: AU192_08400 (A0A100ZZI0), AU192_20210 (A0A101A3M7), AU192_20205 (A0A101A3N1), AU192_10460 (A0A101ADD1), AU192_17120 (A0A124ENH2)
  2 pyruvate + H(+) = (2S)-2-acetolactate + CO2 [RHEA:25249]
Step 2 of 4: ketol-acid reductoisomerase (NADP(+)) (EC 1.1.1.86); ketol-acid reductoisomerase [NAD(P)(+)] (EC 1.1.1.383). Genes: ilvC (AU192_20215, A0A101A3J7)
  (2R)-2,3-dihydroxy-3-methylbutanoate + NADP(+) = (2S)-2-acetolactate + NADPH + H(+) [RHEA:22068]
  (2R,3R)-2,3-dihydroxy-3-methylpentanoate + NADP(+) = (S)-2-ethyl-2-hydroxy-3-oxobutanoate + NADPH + H(+) [RHEA:13493]
Step 3 of 4: dihydroxy-acid dehydratase (EC 4.2.1.9). Genes: ilvD (AU192_00860, A0A124ENE1)
  (2R,3R)-2,3-dihydroxy-3-methylpentanoate = (S)-3-methyl-2-oxopentanoate + H2O [RHEA:27694]
  (2R)-2,3-dihydroxy-3-methylbutanoate = 3-methyl-2-oxobutanoate + H2O [RHEA:24809]
Step 4 of 4: branched-chain-amino-acid transaminase (EC 2.6.1.42). Genes: AU192_12475 (A0A101AEP0)
  L-isoleucine + 2-oxoglutarate = (S)-3-methyl-2-oxopentanoate + L-glutamate [RHEA:24801]
  L-valine + 2-oxoglutarate = 3-methyl-2-oxobutanoate + L-glutamate [RHEA:24813]
  L-leucine + 2-oxoglutarate = 4-methyl-2-oxopentanoate + L-glutamate [RHEA:18321]
